# Med28
Organism: Mus musculus (translated from human by orthology)
Evidence: text mining, prediction, high-throughput screens or automatic expansion of pathway diagrams; not curated as such by hand
Identifier: Q920D3
Protein name: Mediator of RNA polymerase II transcription subunit 28

Text-mined or predicted regulation:
- Transcription factors without a cited paper, each regulates transcription of Med28: Cebpa, Ets1, Fos, Tfap2c [PAZAR, DoRothEA confidence D]; Mitf [HOCOMOCO, JASPAR, PAZAR, DoRothEA confidence C]; Usf1, Usf2 [ENCODE-proximal]